Organism: Sphingopyxis panaciterrulae. Proteins placed by automatic annotation (unreviewed entries).

Sub-pathway: 7,8-diaminononanoate from 8-amino-7-oxononanoate (SAM route)
Step 1 of 1: adenosylmethionine--8-amino-7-oxononanoate transaminase (EC 2.6.1.62). Genes: bioA (FHR21_001806, A0A7W9EQF6)
  (8S)-8-amino-7-oxononanoate + S-adenosyl-L-methionine = S-adenosyl-4-methylsulfanyl-2-oxobutanoate + (7R,8S)-7,8-diammoniononanoate [RHEA:16861]

Sub-pathway: biotin from 7,8-diaminononanoate
Step 1 of 2: dethiobiotin synthase (EC 6.3.3.3). Genes: bioD (FHR21_001801, A0A7W9B543)
  (7R,8S)-7,8-diammoniononanoate + CO2 + ATP = (4R,5S)-dethiobiotin + ADP + phosphate + 3 H(+) [RHEA:15805]
  (7R,8S)-8-amino-7-(carboxyamino)nonanoate + ATP = (4R,5S)-dethiobiotin + ADP + phosphate + H(+) [RHEA:63684]
Step 2 of 2: biotin synthase (EC 2.8.1.6). Genes: bioB (FHR21_002295, A0A7W9ESG9)
  (4R,5S)-dethiobiotin + (sulfur carrier)-SH + 2 reduced [2Fe-2S]-[ferredoxin] + 2 S-adenosyl-L-methionine = (sulfur carrier)-H + biotin + 2 5'-deoxyadenosine + 2 L-methionine + 2 oxidized [2Fe-2S]-[ferredoxin] [RHEA:22060]

Pathway: biotin biosynthesis (cofactor biosynthesis) in Sphingopyxis panaciterrulae.
